Organism: Thraustotheca clavata. Proteins placed by automatic annotation (unreviewed entries).

Sub-pathway: succinate from succinyl-CoA (ligase route)
Step 1 of 1: succinate--CoA ligase (ADP-forming) (EC 6.2.1.5). Genes: THRCLA_09539 (A0A1V9YVV7)
  succinate + ATP + CoA = succinyl-CoA + ADP + phosphate [RHEA:17661]

Sub-pathway: fumarate from succinate (eukaryal route)
Step 1 of 1: succinate dehydrogenase (EC 1.3.5.1). Genes: THRCLA_11828 (A0A1V9Y6G7), THRCLA_03258 (A0A1W0A2P5)
  a quinone + succinate = fumarate + a quinol [RHEA:40523]

Pathway: tricarboxylic acid cycle (carbohydrate metabolism) in Thraustotheca clavata.
